TCA cycle, glyoxylate bypass in Neotabrizicola shimadae N10

Genome GCF_019623905.1 (Alphaproteobacteria); 1 of 2 orthologous groups present.

- AceB, Malate synthase (COG2225; EC 2.3.3.9): JO391_RS06750 (WP_220663592.1, 720 aa)
  glyoxylate + acetyl-CoA + H2O = (S)-malate + CoA + H(+)
Not found in this genome: AceA (COG2224)
